Organism: Caenorhabditis brenneri. Proteins placed by automatic annotation (unreviewed entries).

Sub-pathway: XMP from IMP
Step 1 of 1: IMP dehydrogenase (EC 1.1.1.205). Genes: CAEBREN_25419 (G0P8I2), CAEBREN_06783 (G0P8I3)
  IMP + NAD(+) + H2O = XMP + NADH + H(+) [RHEA:11708]

Pathway: XMP biosynthesis via de novo pathway (purine metabolism) in Caenorhabditis brenneri.
